1,4-dihydroxy-2-naphthoate biosynthesis in Salinadaptatus halalkaliphilus

Class: Quinol/quinone metabolism. Proteins placed by automatic annotation (unreviewed entries).

Sub-pathway: 1,4-dihydroxy-2-naphthoate from chorismate
Step 2 of 7: 2-succinyl-5-enolpyruvyl-6-hydroxy-3-cyclohexene-1-carboxylic-acid synthase (EC 2.2.1.9). Genes: menD (D8Y22_10340, A0A4V3VLB1)
  isochorismate + 2-oxoglutarate + H(+) = 5-enolpyruvoyl-6-hydroxy-2-succinyl-cyclohex-3-ene-1-carboxylate + CO2 [RHEA:25593]
Step 4 of 7: o-succinylbenzoate synthase (EC 4.2.1.113). Genes: menC (D8Y22_10295, A0A4S3TLF2)
  (1R,6R)-6-hydroxy-2-succinyl-cyclohexa-2,4-diene-1-carboxylate = 2-succinylbenzoate + H2O [RHEA:10196]
Step 6 of 7: 1,4-dihydroxy-2-naphthoyl-CoA synthase (EC 4.1.3.36). Genes: menB (D8Y22_10320, A0A4S3TPA8)
  2-succinylbenzoyl-CoA + H(+) = 1,4-dihydroxy-2-naphthoyl-CoA + H2O [RHEA:26562]
